Gut microbiome atlas model msp_0459: Streptomycin biosynthesis
Organism: unclassified Roseburia (metagenomic species pangenome msp_0459)
8 reactions.
The model file names no subsystems; reactions are grouped by the subsystem or pathway that their identifiers have in BiGG, VMH, KEGG or MetaCyc, so a group may be only a fragment of its pathway.

reaction | equation | compartment | EC | gene rule | PMID
rxn00216: ATP:D-glucose 6-phosphotransferase | ATP + D-Glucose -> ADP + D-glucose-6-phosphate | cytosol | 2.7.1.1, 2.7.1.2 | - | -
rxn05072: 1D-myo-inositol-3-phosphate lyase (isomerizing) | D-glucose-6-phosphate <-> Inositol 3-phosphate | cytosol | 5.5.1.4 | - | -
rxn00883: 1D-myo-Inositol 3-phosphate phosphahydrolase | H2O + Inositol 3-phosphate -> Phosphate + H+ + L-Inositol | cytosol | 3.1.3.25 | - | -
rxn00879: myo-Inositol:NAD+ 2-oxidoreductase | NADH + H+ + 2-Inosose -> NAD + L-Inositol | cytosol | 1.1.1.18 | - | -
rxn01675: dTTP:alpha-D-glucose-1-phosphate thymidylyltransferase | Glucose-1-phosphate + TTP <-> PPi + dTDPglucose | cytosol | 2.7.7.24, 2.7.7.33 | - | -
rxn01997: dTDPglucose 4,6-hydro-lyase | dTDPglucose -> H2O + dTDP-4-oxo-6-deoxy-D-glucose | cytosol | 4.2.1.46 | - | -
rxn02000: dTDP-4-dehydro-6-deoxy-D-glucose 3,5-epimerase | dTDP-4-oxo-6-deoxy-D-glucose <-> dTDP-4-oxo-L-rhamnose | cytosol | 5.1.3.13 | - | -
rxn02003: dTDP-6-deoxy-L-mannose:NADP+ 4-oxidoreductase | NADPH + H+ + dTDP-4-oxo-L-rhamnose -> NADP + dTDP-rhamnose | cytosol | 1.1.1.133 | - | -